# Phytohormone action > jasmonic acid > biosynthesis

Organism: Zea mays
Source: MapMan bin assignment (MapMan store resource 537)

Phytohormone action > jasmonic acid > biosynthesis > 13-lipoxygenase (LOX) (5):
- LOC103642039 (probable lipoxygenase 8, chloroplastic)
- lox10 (linoleate 13S-lipoxygenase10)
- lox11 (linoleate 13S-lipoxygenase11)
- lox7 (linoleate 13S-lipoxygenase7)
- ts1 (tasselseed1)

Phytohormone action > jasmonic acid > biosynthesis > allene oxidase synthase (AOS) (6):
LOC103625850 aos1 aos4 LOC103654805 aos2 aos3

Phytohormone action > jasmonic acid > biosynthesis > allene oxidase cyclase (AOC) (2):
aoc1, aoc2

Phytohormone action > jasmonic acid > biosynthesis > oxophytodienoate export protein (JASSY) (1):
LOC109944048

Phytohormone action > jasmonic acid > biosynthesis > oxophytodienoate reductase (OPR3) (2):
opr7, opr8

Phytohormone action > jasmonic acid > biosynthesis > OPC-8:CoA synthetase (ACS) (1):
- LOC100274307 (putative AMP-dependent synthetase and ligase superfamily protein)

Phytohormone action > jasmonic acid > biosynthesis > OPC-8:CoA oxidase (ACX1) (2):
- LOC100382424 (Peroxisomal acyl-coenzyme A oxidase 1)
- LOC100191469 (Acyl-coenzyme A oxidase)

Phytohormone action > jasmonic acid > biosynthesis > acyl-CoA thioesterase (ACH) (1):
LOC100273486

Identifier: 11.7.1
Parent bin: Phytohormone action > jasmonic acid
Child terms with annotated genes: Phytohormone action > jasmonic acid > biosynthesis > 13-lipoxygenase (LOX) (5); Phytohormone action > jasmonic acid > biosynthesis > allene oxidase synthase (AOS) (6); Phytohormone action > jasmonic acid > biosynthesis > allene oxidase cyclase (AOC) (2); Phytohormone action > jasmonic acid > biosynthesis > oxophytodienoate export protein (JASSY) (1); Phytohormone action > jasmonic acid > biosynthesis > oxophytodienoate reductase (OPR3) (2); Phytohormone action > jasmonic acid > biosynthesis > OPC-8:CoA synthetase (ACS) (1); Phytohormone action > jasmonic acid > biosynthesis > OPC-8:CoA oxidase (ACX1) (2); Phytohormone action > jasmonic acid > biosynthesis > acyl-CoA thioesterase (ACH) (1)
